A KEGG organism pathway
Organism: Ruminococcus albus (Prokaryotes > Bacteria > Clostridia > Ruminococcus)
The steps and any description are KEGG's general ones. This genome's genes are matched to them by orthology.

Reaction sequence 1:
1) D-Glucuronate <=> D-Fructuronate (R01482, EC 5.3.1.12). Catalysed by glucuronate isomerase: Rumal_0192, Rumal_2175.
2) D-Fructuronate <=> D-Mannonate. D-Mannonate + NAD+ <=> D-Fructuronate + NADH + H+ (R02454, EC 1.1.1.57). Catalysed by fructuronate reductase: Rumal_0189.
3) D-Mannonate <=> 2-Dehydro-3-deoxy-D-gluconate. D-Mannonate <=> 2-Dehydro-3-deoxy-D-gluconate + H2O (R05606, EC 4.2.1.8). Catalysed by mannonate dehydratase: Rumal_0193.
4) 2-Dehydro-3-deoxy-D-gluconate <=> 2-Dehydro-3-deoxy-6-phospho-D-gluconate. ATP + 2-Dehydro-3-deoxy-D-gluconate <=> ADP + 2-Dehydro-3-deoxy-6-phospho-D-gluconate (R01541, EC 2.7.1.45). Catalysed by 2-dehydro-3-deoxygluconokinase: Rumal_0190, Rumal_2174, Rumal_2181.
5) 2-Dehydro-3-deoxy-6-phospho-D-gluconate <=> Pyruvate + D-Glyceraldehyde 3-phosphate. 2-Dehydro-3-deoxy-6-phospho-D-gluconate <=> D-Glyceraldehyde 3-phosphate + Pyruvate (R05605, EC 4.1.2.14). Catalysed by 2-dehydro-3-deoxyphosphogluconate aldolase / (4S)-4-hydroxy-2-oxoglutarate aldolase: Rumal_0191, Rumal_2182.

Reaction sequence 2:
1) D-Galacturonate <=> D-Tagaturonate (R01983, EC 5.3.1.12). Catalysed by glucuronate isomerase: Rumal_0192, Rumal_2175.
2) D-Tagaturonate => D-Altronate. D-Altronate + NAD+ <=> D-Tagaturonate + NADH + H+ (R02555, EC 1.1.1.58). Catalysed by tagaturonate reductase: Rumal_2177.
3) D-Altronate => 2-Dehydro-3-deoxy-D-gluconate. D-Altronate <=> 2-Dehydro-3-deoxy-D-gluconate + H2O (R01540, EC 4.2.1.7). Catalysed by altronate hydrolase: Rumal_2176.
4) 2-Dehydro-3-deoxy-D-gluconate <=> 2-Dehydro-3-deoxy-6-phospho-D-gluconate. Reaction R01541 (Rumal_0190, Rumal_2174, Rumal_2181), as in step 4 of reaction sequence 1.
5) 2-Dehydro-3-deoxy-6-phospho-D-gluconate <=> Pyruvate + D-Glyceraldehyde 3-phosphate. Reaction R05605 (Rumal_0191, Rumal_2182), as in step 5 of reaction sequence 1.

Further reactions:
- UDP-glucose <=> UDP-glucuronate. UDP-glucose + H2O + 2 NAD+ <=> UDP-glucuronate + 2 NADH + 2 H+ (R00286, EC 1.1.1.22). Catalysed by UDPglucose 6-dehydrogenase: Rumal_0413, Rumal_3847.
- D-Xylulose <=> D-Xylulose 5-phosphate. ATP + D-Xylulose <=> ADP + D-Xylulose 5-phosphate (R01639, EC 2.7.1.17). Catalysed by xylulokinase: Rumal_2855.
- Pectin => Pectate. Pectin + n H2O <=> n Methanol + Pectate (R02362, EC 3.1.1.11). Catalysed by pectinesterase: Rumal_2200.
- Digalacturonate => D-Galacturonate. Digalacturonate + H2O <=> 2 D-Galacturonate (R07413, EC 3.2.1.67). Catalysed by galacturan 1,4-alpha-galacturonidase: Rumal_2185.
- 5-Dehydro-4-deoxy-D-glucuronate <=> (4S)-4,6-Dihydroxy-2,5-dioxohexanoate (R04383, EC 5.3.1.17). Catalysed by 4-deoxy-L-threo-5-hexosulose-uronate ketol-isomerase: Rumal_2179.
- 2-Dehydro-3-deoxy-D-gluconate <=> (4S)-4,6-Dihydroxy-2,5-dioxohexanoate. 2-Dehydro-3-deoxy-D-gluconate + NAD+ <=> (4S)-4,6-Dihydroxy-2,5-dioxohexanoate + NADH + H+ (R01542, EC 1.1.1.127). Catalysed by 2-dehydro-3-deoxy-D-gluconate 5-dehydrogenase: Rumal_2183.
- D-Ribulose 5-phosphate <=> D-Xylulose 5-phosphate (R01529, EC 5.1.3.1). Catalysed by ribulose-phosphate 3-epimerase: Rumal_2948.
- L-Ribulose 5-phosphate <=> D-Xylulose 5-phosphate (R05850, EC 5.1.3.4). Catalysed by L-ribulose-5-phosphate 4-epimerase: Rumal_2824.
- D-Ribitol 5-phosphate <=> CDP-ribitol. CTP + D-Ribitol 5-phosphate <=> Diphosphate + CDP-ribitol (R02921, EC 2.7.7.40). Catalysed by D-ribitol-5-phosphate cytidylyltransferase: Rumal_1781, Rumal_2994.

Compounds on the reference map, across all species:
Pyruvate; 2-Oxoglutarate; UDP-glucose; D-Glucose 1-phosphate; Glycerone phosphate; Glycerol; UDP-glucuronate; D-Xylose; D-Glucuronate; D-Ribulose 5-phosphate; 2-Dehydro-3-deoxy-D-gluconate; D-Arabinose; D-Xylulose 5-phosphate; L-Arabinose; Glycolaldehyde; D-Ribulose; D-Xylulose; L-Xylulose; D-Galacturonate; Xylitol; 2,5-Dioxopentanoate; Pectate; Ribitol; D-Lyxose; D-Xylonate; L-Ribulose; D-Mannonate; L-Arabitol; D-Tagaturonate; 3-Dehydro-L-gulonate; Pectin; CDP-ribitol; L-Gulonate; D-Altronate; D-Fructuronate; D-Ribitol 5-phosphate; L-Ribulose 5-phosphate; L-Lyxose; D-Arabitol; D-Xylonolactone; Digalacturonate; L-Glyceraldehyde; D-Xylono-1,4-lactone; beta-D-Glucuronoside; L-Xylulose 5-phosphate; 2-Dehydro-3-deoxy-D-xylonate; 5-Dehydro-4-deoxy-D-glucuronate; (4S)-4,6-Dihydroxy-2,5-dioxohexanoate; (4R,5S)-4,5,6-Trihydroxy-2,3-dioxohexanoate; D-Glucuronate 1-phosphate; L-Xylonate; L-Lyxonate; 4-(4-Deoxy-alpha-D-gluc-4-enuronosyl)-D-galacturonate; L-Xylulose 1-phosphate; 3-Dehydro-L-gulonate 6-phosphate; L-Galactonate; 2-Dehydro-3-deoxy-L-galactonate; D-Ribulose 1-phosphate; 4-Deoxy-L-threo-hex-4-enopyranuronate

This pathway is Pentose and glucuronate interconversions - Ruminococcus albus.
KEGG pathway ral00040
Class: Metabolism > Carbohydrate metabolism

Modules complete in this genome:
- Glucuronate degradation, glucuronate => pyruvate + glyceraldehyde-3P (M00061)
- Galacturonate degradation, bacteria, galacturonate => pyruvate + glyceraldehyde-3P (M00631)

Related pathways:
- Glycolysis / Gluconeogenesis; Citrate cycle (TCA cycle); Pentose phosphate pathway; Galactose metabolism; Ascorbate and aldarate metabolism; Amino sugar and nucleotide sugar metabolism; Glycerolipid metabolism; Inositol phosphate metabolism; Riboflavin metabolism
